Purine biosynthesis in Anaerolineaceae bacterium oral taxon 439 W11661

Genome GCA_001717545.1 (Chloroflexota); 4 of 20 orthologous groups present.

- PurB, Adenylosuccinate lyase (COG0015; EC 4.3.2.2): BEQ56_07995 (AOH43420.1, 469 aa)
- PurA, Adenylosuccinate synthase (COG0104; EC 6.3.4.4): BEQ56_08000 (AOH43421.1, 425 aa)
- GuaA1, GMP synthase, glutamine amidotransferase domain (COG0518; EC 6.3.5.2): BEQ56_05415 (AOH42961.1, 508 aa), BEQ56_09240 (AOH43640.1, 507 aa)
- GuaA2, GMP synthase, PP-ATPase domain/subunit (COG0519; EC 6.3.5.2): BEQ56_05415 (AOH42961.1, 508 aa), BEQ56_09240 (AOH43640.1, 507 aa)
Not found in this genome: PurF (COG0034), PurD (COG0151), PurN (COG0299), PurT (COG0027), PurU (COG0788), PurL1 (COG0046), PurL2 (COG0047), PurS (COG1828), PurM (COG0150), PurK (COG0026), PurE (COG0041), PurC (COG0152), PurH (COG0138), PurP (COG1759), PurO (COG3363), GuaB (COG0516)
